Peroxisome - Buttiauxella agrestis
KEGG pathway bage04146
Organism: Buttiauxella agrestis (Prokaryotes > Bacteria > Enterobacteria > Buttiauxella)
Derived from the reference map by orthology, which does not show that the pathway is active here.
Only part of this genome's gene assignments is listed here.
Class: Cellular Processes > Transport and catabolism

Peroxisomes are essential organelles that play a key role in redox signalling and lipid homeostasis. They contribute to many crucial metabolic processes such as fatty acid oxidation, biosynthesis of ether lipids and free radical detoxification. The biogenesis of peroxisomes starts with the early peroxins PEX3, PEX16 and PEX19 and proceeds via several steps. The import of membrane proteins into peroxisomes needs PEX19 for recognition, targeting and insertion via docking at PEX3. Matrix proteins in the cytosol are recognized by peroxisomal targeting signals (PTS) and transported to the docking complex at the peroxisomal membrane. Peroxisomes' deficiencies lead to severe and often fatal inherited peroxisomal disorders (PD). PDs are usually classified in two groups. The first group is disorders of peroxisome biogenesis which include Zellweger syndrome, and the second group is single peroxisomal enzyme deficiencies.

## Genes
- BADSM9389_25110: isocitrate dehydrogenase (NADP(+)) [K00031; EC 1.1.1.42]
- BADSM9389_18090: long-chain-fatty-acid--CoA ligase FadD [K01897; EC 6.2.1.3]
- nudC (BADSM9389_39160): NAD(+) diphosphatase [K03426; EC 3.6.1.22]
- BADSM9389_24560: catalase HPII [K03781; EC 1.11.1.6]
- sodA (BADSM9389_02100): superoxide dismutase [Mn] [K04564; EC 1.15.1.1]
- BADSM9389_19350: superoxide dismutase [Fe] [K04564; EC 1.15.1.1]
- BADSM9389_19450: superoxide dismutase [Cu-Zn] SodC2 [K04565; EC 1.15.1.1]
